L-kynurenine degradation in Trichophyton verrucosum HKI 0517

Class: Amino-acid degradation. Proteins placed by automatic annotation (unreviewed entries).

Sub-pathway: L-alanine and anthranilate from L-kynurenine
Step 1 of 1: kynureninase (EC 3.7.1.3). Genes: BNA5 (TRV_04559, D4DBQ8)
  3-hydroxy-L-kynurenine + H2O = 3-hydroxyanthranilate + L-alanine + H(+) [RHEA:25143]
  L-kynurenine + H2O = anthranilate + L-alanine + H(+) [RHEA:16813]
